CD9
Organism: Ovis aries

Ligands in cell-cell communication lists:
ADAM17: listed by ConnectomeDB2025; inferred from the human pair; PMID 21365281
ADAM2: listed by ConnectomeDB2025; inferred from the human pair; PMID 10518536
HBEGF: listed by ConnectomeDB2025; inferred from the human pair; PMID 11735113
IL16: listed by ConnectomeDB2025; inferred from the human pair; PMID 16144798, 29884309